Organism: Rattus norvegicus (translated from human by orthology)

Regulation collected from pathway and interaction resources:
- A0A0G2JSI8 regulates transcription of [this gene product] [HTRIdb; PMID 20610535]
- Binding partners, no direction known: [this gene product] [HINT, HuRI, IntAct; PMID 22522127, 25416956, 32296183]; Hebp1 [KEGG]; Klf2 [KEGG]; Nfe2l2 [KEGG]; Tfap2a [HINT, HuRI, IntAct; PMID 25910212, 25416956, 31515488, 32296183]

Target: Gsto2
Identifier: Q6AXV9
Protein name: Glutathione S-transferase omega-2